Organism: Listeria monocytogenes 10403S
Source: 10403s_RastCyc 1.0.2.1
This pathway was predicted computationally in this organism.

Reactions in order:
1. L-serine + acetyl-CoA => O-acetyl-L-serine + coenzyme A (EC 2.3.1.30)
   enzyme: Serine acetyltransferase (EC 2.3.1.30), encoded by LMRG_02938
2. O-acetyl-L-serine + hydrogen sulfide => H+ + L-cysteine + acetate (EC 2.5.1.47)
   enzyme: Cysteine synthase (EC 2.5.1.47), encoded by LMRG_02645

Genes (2): LMRG_02938, LMRG_02645

This is the pathway cysteine biosynthesis I

Identifier: CYSTSYN-PWY
Pathway class: L-cysteine Biosynthesis
Evidence: computational
